Pathway: Butanoate metabolism - Lysinibacillus louembei
KEGG pathway llb00650
Organism: Lysinibacillus louembei (Prokaryotes > Bacteria > Bacilli > Lysinibacillus)
Genes are placed on KEGG's reference pathway by orthology. The organism may not use every step.
Class: Metabolism > Carbohydrate metabolism

Ketone body biosynthesis, acetyl-CoA => acetoacetate/3-hydroxybutyrate/acetone (module M00088, partly present):
1) Acetyl-CoA <=> Acetoacetyl-CoA. 2 Acetyl-CoA <=> CoA + Acetoacetyl-CoA (R00238, EC 2.3.1.9). Catalysed by acetyl-CoA C-acetyltransferase: R6U77_02330.
2) Acetoacetyl-CoA + Acetyl-CoA => (S)-3-Hydroxy-3-methylglutaryl-CoA. Reaction R01978. No gene is listed for this step.
3) (S)-3-Hydroxy-3-methylglutaryl-CoA => Acetoacetate + Acetyl-CoA. (S)-3-Hydroxy-3-methylglutaryl-CoA <=> Acetyl-CoA + Acetoacetate (R01360, EC 4.1.3.4). Catalysed by hydroxymethylglutaryl-CoA lyase: R6U77_14790.
4) Acetoacetate <=> (R)-3-Hydroxybutanoate. Reaction R01361. No gene is listed for this step.
5) From the product of step 3: Acetoacetate => Acetone. Acetoacetate <=> Acetone + CO2 (R01366, EC 4.1.1.4). Catalysed by acetoacetate decarboxylase: R6U77_14320.

Further reactions:
Succinate semialdehyde => Succinate. Succinate semialdehyde + NAD+ + H2O <=> Succinate + NADH + H+ (R00713, EC 1.2.1.16). Catalysed by succinate-semialdehyde dehydrogenase / glutarate-semialdehyde dehydrogenase: R6U77_03750.
Succinate semialdehyde => Succinate. Succinate semialdehyde + NADP+ + H2O <=> Succinate + NADPH + H+ (R00714, EC 1.2.1.16, 1.2.1.79). Catalysed by succinate-semialdehyde dehydrogenase / glutarate-semialdehyde dehydrogenase: R6U77_03750.
Acetoacetate <=> Acetoacetyl-CoA. Succinyl-CoA + Acetoacetate <=> Succinate + Acetoacetyl-CoA (R00410, EC 2.8.3.5). Catalysed by 3-oxoacid CoA-transferase subunit A: R6U77_04720; 3-oxoacid CoA-transferase subunit B: R6U77_04715.
Succinate <=> Fumarate. Quinone + Succinate <=> Hydroquinone + Fumarate (R02164, EC 1.3.5.1). Catalysed by succinate dehydrogenase flavoprotein subunit: sdhA (R6U77_12640); succinate dehydrogenase iron-sulfur subunit: sdhB (R6U77_12645); succinate dehydrogenase cytochrome b subunit: R6U77_12635.
(R)-Malate <=> Pyruvate. (R)-Malate + NAD+ <=> Pyruvate + CO2 + NADH + H+ (R00215, EC 1.1.1.83). Catalysed by tartrate dehydrogenase/decarboxylase / D-malate dehydrogenase: R6U77_03735.
Pyruvate => (S)-2-Acetolactate. (S)-2-Acetolactate + CO2 <=> 2 Pyruvate (R00226, EC 2.2.1.6). Catalysed by acetolactate synthase I/II/III large subunit: ilvB (R6U77_14075); acetolactate synthase I/III small subunit: ilvN (R6U77_14080).
(R)-Acetoin <=> (R,R)-Butane-2,3-diol. (R,R)-Butane-2,3-diol + NAD+ <=> (R)-Acetoin + NADH + H+ (R02946, EC 1.1.1.4). Catalysed by (R,R)-butanediol dehydrogenase / meso-butanediol dehydrogenase / diacetyl reductase: R6U77_17935.
Diacetyl => (R)-Acetoin. (R)-Acetoin + NAD+ <=> Diacetyl + NADH + H+ (R02855, EC 1.1.1.303). Catalysed by (R,R)-butanediol dehydrogenase / meso-butanediol dehydrogenase / diacetyl reductase: R6U77_17935.
Pyruvate => Acetyl-CoA. 2 Reduced ferredoxin + Acetyl-CoA + CO2 + 2 H+ <=> 2 Oxidized ferredoxin + Pyruvate + CoA (R01196, EC 1.2.7.11). Catalysed by 2-oxoglutarate/2-oxoacid ferredoxin oxidoreductase subunit alpha: R6U77_18610; 2-oxoglutarate/2-oxoacid ferredoxin oxidoreductase subunit beta: R6U77_18605.
Butanal => Butanoyl-CoA. Butanal + CoA + NAD+ <=> Butanoyl-CoA + NADH + H+ (R01172, EC 1.2.1.10). Catalysed by acetaldehyde dehydrogenase (acetylating): R6U77_17030.
Butanoyl-CoA => Crotonoyl-CoA. Butanoyl-CoA + FAD <=> FADH2 + Crotonoyl-CoA (R01175, EC 1.3.8.1). Catalysed by butyryl-CoA dehydrogenase: R6U77_02315.
(S)-3-Hydroxybutanoyl-CoA <=> Acetoacetyl-CoA. (S)-3-Hydroxybutanoyl-CoA + NAD+ <=> Acetoacetyl-CoA + NADH + H+ (R01975, EC 1.1.1.35). Catalysed by 3-hydroxyacyl-CoA dehydrogenase: R6U77_10640.
(S)-3-Hydroxybutanoyl-CoA <=> Acetoacetyl-CoA. (S)-3-Hydroxybutanoyl-CoA + NADP+ <=> Acetoacetyl-CoA + NADPH + H+ (R01976, EC 1.1.1.157). Catalysed by 3-hydroxybutyryl-CoA dehydrogenase: R6U77_02325, R6U77_14980.
Succinyl-CoA <=> Succinate. Succinyl-CoA + Acetate <=> Acetyl-CoA + Succinate (R10343, EC 2.8.3.18). Catalysed by succinyl-CoA:acetate CoA-transferase: R6U77_07590.
meso-2,3-Butanediol <=> (S)-Acetoin. meso-2,3-Butanediol + NAD+ <=> (S)-Acetoin + NADH + H+ (R10504, EC 1.1.1.-). Catalysed by (R,R)-butanediol dehydrogenase / meso-butanediol dehydrogenase / diacetyl reductase: R6U77_17935.
